Ubiquinone and other terpenoid-quinone biosynthesis in Pseudanabaenococcus habilitatus PCC 7502
Subsystem of KBase model GCF_000317085.1, a genome-scale metabolic model of Pseudanabaenococcus habilitatus PCC 7502. It holds 17 reactions and 15 genes.
The model file names no subsystems; reactions are grouped by the subsystem or pathway that their identifiers have in BiGG, VMH, KEGG or MetaCyc, so a group may be only a fragment of its pathway.

reaction | equation | compartment | EC | gene rule | PMID
L-Tyrosine:2-oxoglutarate aminotransferase | 2-Oxoglutarate + L-Tyrosine <-> L-Glutamate + p-hydroxyphenylpyruvate | cytosol | 2.6.1.1, 2.6.1.5, 2.6.1.57 | (SYN7502_RS06630 and SYN7502_RS02260 and SYN7502_RS02570 and SYN7502_RS02050) or SYN7502_RS07635 | -
4-Hydroxyphenylpyruvate:oxygen oxidoreductase (hydroxylating,decarboxylating) | O2 + p-hydroxyphenylpyruvate <-> CO2 + Homogentisate | cytosol | 1.13.11.27 | SYN7502_RS04495 | -
Chorismate hydroxymutase | Chorismate <-> Isochorismate | cytosol | 5.4.4.2, 5.4.99.6 | SYN7502_RS04650 or SYN7502_RS04650 | -
2-succinyl-5-enolpyruvyl-6-hydroxy-3-cyclohexene-1-carboxylate synthase | 2-Oxoglutarate + H+ + Isochorismate -> CO2 + 2-Succinyl-5-enolpyruvyl-6-hydroxy-3-cyclohexene-1-carboxylate | cytosol | 2.2.1.9 | SYN7502_RS04300 | -
2-succinyl-6-hydroxy-2,4-cyclohexadiene-1-carboxylate synthase | 2-Succinyl-5-enolpyruvyl-6-hydroxy-3-cyclohexene-1-carboxylate -> Pyruvate + SHCHC | cytosol | 4.2.99.20 | - | -
(1R,6R)-6-hydroxy-2-succinylcyclohexa-2,4-diene-1-carboxylate hydrolyase (2-succinylbenzoate-forming) | SHCHC -> H2O + Succinylbenzoate | cytosol | 4.2.1.113 | SYN7502_RS16175 | -
O-Succinylbenzoate:CoA ligase (AMP-forming) | ATP + CoA + Succinylbenzoate -> PPi + AMP + H+ + Succinylbenzoyl-CoA | cytosol | 6.2.1.26 | SYN7502_RS15885 | -
O-Succinylbenzoyl-CoA 1,4-dihydroxy-2-naphthoate-lyase | Succinylbenzoyl-CoA -> CoA + 1-4-Dihydroxy-2-naphthoate | cytosol | 4.1.3.36 | SYN7502_RS05535 | -
4-(2-carboxyphenyl)-4-oxobutanoyl-CoA dehydratase (cyclizing) | H+ + Succinylbenzoyl-CoA -> H2O + 1,4-Dihydroxy-2-naphthoyl-CoA | cytosol | 4.1.3.36 | SYN7502_RS05535 | -
rxn03397_c0 | S-Adenosyl-L-methionine + 2-Octaprenyl-6-methoxy-1,4-benzoquinone -> S-Adenosyl-homocysteine + H+ + 2-Octaprenyl-3-methyl-6-methoxy-1,4-benzoquinone | cytosol | 2.1.1.201 | - | -
2-Octaprenyl-3-methyl-6-methoxy-1,4-benzoquinone ,NADPH2:oxygen oxidoreductase | NADPH + O2 + H+ + 2-Octaprenyl-3-methyl-6-methoxy-1,4-benzoquinone -> H2O + NADP + 2-Octaprenyl-3-methyl-5-hydroxy-6-methoxy-1,4-benzoquinone | cytosol | 1.14.13.- | SYN7502_RS13375 | -
3-demethylubiquinone-9 3-o-methyltransferase | S-Adenosyl-L-methionine + 2-Octaprenyl-3-methyl-5-hydroxy-6-methoxy-1,4-benzoquinone -> S-Adenosyl-homocysteine + H+ + Ubiquinone-8 | cytosol | 2.1.1.64 | - | -
S-adenosyl-L-methionine:3-(all-trans-octaprenyl)benzene-1,2-diol 2-O-methyltransferase | S-Adenosyl-L-methionine + 2-Octaprenyl-6-hydroxyphenol -> S-Adenosyl-homocysteine + H+ + 2-Octaprenyl-6-methoxyphenol | cytosol | 2.1.1.222 | - | -
chorismate pyruvate-lyase (4-hydroxybenzoate-forming) | Chorismate -> Pyruvate + 4-Hydroxybenzoate | cytosol | 4.1.3.40 | - | -
solanesyl-diphosphate:4-hydroxybenzoate nonaprenyltransferase | 4-Hydroxybenzoate + Solanesyl diphosphate <-> PPi + H+ + Nonaprenyl-4-hydroxybenzoate | cytosol | 2.5.1.39 | SYN7502_RS04285 | -
all-trans-octaprenyl-diphosphate:4-hydroxybenzoate 3-octaprenyltransferase | 4-Hydroxybenzoate + Farnesylfarnesylgeraniol -> PPi + H+ + 3-Octaprenyl-4-hydroxybenzoate | cytosol | 2.5.1.-, 2.5.1.39 | SYN7502_RS04285 | -
3-octaprenyl-4-hydroxybenzoate carboxy-lyase | H+ + 3-Octaprenyl-4-hydroxybenzoate -> CO2 + 2-Octaprenylphenol | cytosol | 4.1.1.- | SYN7502_RS05125 or SYN7502_RS10010 | -

Genes: SYN7502_RS05535, SYN7502_RS04285, SYN7502_RS06630, SYN7502_RS02260, SYN7502_RS02570, SYN7502_RS02050, SYN7502_RS07635, SYN7502_RS13375, SYN7502_RS04495, SYN7502_RS05125, SYN7502_RS10010, SYN7502_RS04300, SYN7502_RS15885, SYN7502_RS04650, SYN7502_RS16175